L-threonine biosynthesis in Knoellia sinensis KCTC 19936

Class: Amino-acid biosynthesis. Proteins placed by automatic annotation (unreviewed entries).

Sub-pathway: L-threonine from L-aspartate
Step 1 of 5: aspartate kinase (EC 2.7.2.4). Genes: N802_09205 (A0A0A0J3R9)
  L-aspartate + ATP = 4-phospho-L-aspartate + ADP [RHEA:23776]
Step 2 of 5: aspartate-semialdehyde dehydrogenase (EC 1.2.1.11). Genes: asd (N802_00615, A0A0A0JBT7)
  L-aspartate 4-semialdehyde + phosphate + NADP(+) = 4-phospho-L-aspartate + NADPH + H(+) [RHEA:24284]
Step 3 of 5: homoserine dehydrogenase (EC 1.1.1.3). Genes: N802_02460 (A0A0A0JFR3)
  L-homoserine + NAD(+) = L-aspartate 4-semialdehyde + NADH + H(+) [RHEA:15757]
  L-homoserine + NADP(+) = L-aspartate 4-semialdehyde + NADPH + H(+) [RHEA:15761]
Step 4 of 5: homoserine kinase (EC 2.7.1.39). Genes: thrB (N802_02450, A0A0A0JBY4)
  L-homoserine + ATP = O-phospho-L-homoserine + ADP + H(+) [RHEA:13985]
Step 5 of 5: threonine synthase (EC 4.2.3.1). Genes: N802_02455 (A0A0A0JH03)
  O-phospho-L-homoserine + H2O = L-threonine + phosphate [RHEA:10840]
